One subsystem of ecModel (Yeast-Species-GEMs, ec_Lachancea_thermotolerans_GEM), a genome-scale metabolic model of Lachancea thermotolerans: 27 reactions and 22 genes.

- 2-oxoglutarate + gamma-aminobutyrate -> L-glutamate + succinic semialdehyde in the cytoplasm. 4-aminobutyrate transaminase (EC 2.6.1.19), encoded by C5E2Z1_LACTC.
- H+ + methylglyoxal + NADPH -> (S)-lactaldehyde + NADP(+) in the cytoplasm. L-lactaldehyde:NADP+ 1-oxidoreductase (EC 1.1.1.-, 1.1.1.21, 1.1.1.265, 1.1.1.283), encoded by C5DKE5_LACTC or C5DI48_LACTC or C5DCV8_LACTC or C5DNJ4_LACTC or C5DJI1_LACTC.
- acetate + ATP + CoA + 4.1708e-06 prot_C5DMS2 -> acetyl-CoA + AMP + diphosphate in the cytoplasm. acetyl-CoA synthetase (No1), encoded by C5DMS2_LACTC.
- 2 acetyl-CoA -> acetoacetyl-CoA + CoA in the cytoplasm. acetyl-CoA C-acetyltransferase (EC 2.3.1.9), encoded by C5DIB4_LACTC.
- acetoacetyl-CoA + CoA -> 2 acetyl-CoA in the cytoplasm. acetyl-CoA C-acetyltransferase (reversible) (EC 2.3.1.9), encoded by C5DIB4_LACTC.
- acetyl-CoA + ATP + bicarbonate -> ADP + H+ + malonyl-CoA + phosphate in the cytoplasm. acetyl-CoA carboxylase, reaction (EC 6.3.4.14), encoded by C5E244_LACTC and C5DBX3_LACTC.
- acetate [mitochondrion] + ATP [mitochondrion] + CoA [mitochondrion] + 4.1708e-06 prot_C5DMS2 [cytoplasm] -> acetyl-CoA [mitochondrion] + AMP [mitochondrion] + diphosphate [mitochondrion]. acetyl-CoA synthetase (No1), encoded by C5DMS2_LACTC.
- 2 acetyl-CoA -> acetoacetyl-CoA + CoA in the mitochondrion. acetyl-CoA C-acetyltransferase (EC 2.3.1.9), encoded by C5DIB4_LACTC.
- acetoacetyl-CoA + CoA -> 2 acetyl-CoA in the mitochondrion. acetyl-CoA C-acetyltransferase (reversible) (EC 2.3.1.9), encoded by C5DIB4_LACTC.
- acetyl-CoA + ATP + bicarbonate -> ADP + H+ + malonyl-CoA + phosphate in the mitochondrion. acetyl-Coa carboxylase (EC 6.3.4.14, 6.4.1.2), encoded by C5DBX3_LACTC.
- acetate [nucleus] + ATP [nucleus] + CoA [nucleus] + 4.1708e-06 prot_C5DMS2 [cytoplasm] -> acetyl-CoA [nucleus] + AMP [nucleus] + diphosphate [nucleus]. acetyl-CoA synthetase nuclear (No1), encoded by C5DMS2_LACTC.
- L-glycine [mitochondrion] + NAD [mitochondrion] + THF [mitochondrion] + 3.0899e-07 prot_C5DBI9 [cytoplasm] + 3.0899e-07 prot_C5DEC3 [cytoplasm] + 3.0899e-07 prot_C5DFY8 [cytoplasm] + 3.0899e-07 prot_C5E278 [cytoplasm] -> 5,10-methylenetetrahydrofolate [mitochondrion] + ammonium [mitochondrion] + CO2 [mitochondrion] + NADH [mitochondrion]. glycine cleavage system (No1), encoded by C5DFY8_LACTC and C5DEC3_LACTC and C5DBI9_LACTC and C5E278_LACTC.
- CoA [mitochondrion] + NAD [mitochondrion] + pyruvate [mitochondrion] + 3.9739e-06 prot_C5DBI9 [cytoplasm] + 3.9739e-06 prot_C5DCC4 [cytoplasm] + 3.9739e-06 prot_C5DMH5 [cytoplasm] + 3.9739e-06 prot_C5DN45 [cytoplasm] + 3.9739e-06 prot_C5E2N9 [cytoplasm] -> acetyl-CoA [mitochondrion] + CO2 [mitochondrion] + NADH [mitochondrion]. pyruvate dehydrogenase (No1), encoded by C5E2N9_LACTC and C5DN45_LACTC and C5DBI9_LACTC and C5DCC4_LACTC and C5DMH5_LACTC.
- 5,10-methenyl-THF [mitochondrion] + H2O [mitochondrion] + 3.0899e-07 prot_C5DBI9 [cytoplasm] + 3.0899e-07 prot_C5DEC3 [cytoplasm] + 3.0899e-07 prot_C5DFY8 [cytoplasm] + 3.0899e-07 prot_C5E278 [cytoplasm] -> 5-formyltetrahydrofolic acid [mitochondrion] + H+ [mitochondrion]. tetrahydrofolate aminomethyltransferase (No1), encoded by C5DFY8_LACTC and C5DEC3_LACTC and C5DBI9_LACTC and C5E278_LACTC.
- H+ [mitochondrion] + L-glycine [mitochondrion] + lipoamide [mitochondrion] + 4.2801e-07 prot_C5DBI9 [cytoplasm] + 4.2801e-07 prot_C5DEC3 [cytoplasm] + 4.2801e-07 prot_C5DFY8 [cytoplasm] + 4.2801e-07 prot_C5E278 [cytoplasm] -> CO2 [mitochondrion] + S(8)-aminomethyldihydrolipoamide [mitochondrion]. glycine-cleavage complex (lipoamide) (No1), encoded by C5DFY8_LACTC and C5DEC3_LACTC and C5DBI9_LACTC and C5E278_LACTC.
- S(8)-aminomethyldihydrolipoamide [mitochondrion] + THF [mitochondrion] + 3.0899e-07 prot_C5DBI9 [cytoplasm] + 3.0899e-07 prot_C5DEC3 [cytoplasm] + 3.0899e-07 prot_C5DFY8 [cytoplasm] + 3.0899e-07 prot_C5E278 [cytoplasm] -> 5,10-methylenetetrahydrofolate [mitochondrion] + ammonium [mitochondrion] + dihydrolipoamide [mitochondrion]. glycine-cleavage system (lipoamide) (No1), encoded by C5DFY8_LACTC and C5DEC3_LACTC and C5DBI9_LACTC and C5E278_LACTC.
- dihydrolipoamide + NAD -> pmet_r_0505 in the mitochondrion. glycine-cleavage complex (lipoamide) (arm), encoded by (C5DFY8_LACTC and C5DEC3_LACTC and C5DBI9_LACTC and C5E278_LACTC) or (C5DMW4_LACTC and C5DBI9_LACTC and C5DMI7_LACTC).
- 3.0899e-07 prot_C5DBI9 [cytoplasm] + 3.0899e-07 prot_C5DEC3 [cytoplasm] + 3.0899e-07 prot_C5DFY8 [cytoplasm] + 3.0899e-07 prot_C5E278 [cytoplasm] + pmet_r_0505 [mitochondrion] -> H+ [mitochondrion] + lipoamide [mitochondrion] + NADH [mitochondrion]. glycine-cleavage complex (lipoamide) (No1), encoded by C5DFY8_LACTC and C5DEC3_LACTC and C5DBI9_LACTC and C5E278_LACTC.
- 2-oxoglutarate [mitochondrion] + H+ [mitochondrion] + lipoamide [mitochondrion] + 4.2801e-07 prot_C5DBI9 [cytoplasm] + 4.2801e-07 prot_C5DMI7 [cytoplasm] + 4.2801e-07 prot_C5DMW4 [cytoplasm] -> CO2 [mitochondrion] + S(8)-succinyldihydrolipoamide [mitochondrion]. oxoglutarate dehydrogenase (lipoamide) (No1), encoded by C5DMW4_LACTC and C5DBI9_LACTC and C5DMI7_LACTC.
- CoA [mitochondrion] + S(8)-succinyldihydrolipoamide [mitochondrion] + 3.0899e-07 prot_C5DBI9 [cytoplasm] + 3.0899e-07 prot_C5DMI7 [cytoplasm] + 3.0899e-07 prot_C5DMW4 [cytoplasm] -> dihydrolipoamide [mitochondrion] + succinyl-CoA [mitochondrion]. oxoglutarate dehydrogenase (dihydrolipoamide S-succinyltransferase) (No1), encoded by C5DMW4_LACTC and C5DBI9_LACTC and C5DMI7_LACTC.
- ADP [mitochondrion] + phosphate [mitochondrion] + succinyl-CoA [mitochondrion] + 1.382e-06 prot_C5DLP8 [cytoplasm] + 1.382e-06 prot_C5E1Z5 [cytoplasm] -> ATP [mitochondrion] + CoA [mitochondrion] + succinate [mitochondrion]. succinate-CoA ligase (ADP-forming) (No1), encoded by C5E1Z5_LACTC and C5DLP8_LACTC.
- 3.0899e-07 prot_C5DBI9 [cytoplasm] + pmet_r_0505 [mitochondrion] + 3.0899e-07 prot_C5DMI7 [cytoplasm] + 3.0899e-07 prot_C5DMW4 [cytoplasm] -> H+ [mitochondrion] + lipoamide [mitochondrion] + NADH [mitochondrion]. glycine-cleavage complex (lipoamide) (No2), encoded by C5DMW4_LACTC and C5DBI9_LACTC and C5DMI7_LACTC.
- H+ [mitochondrion] + L-glycine [mitochondrion] + lipoylprotein [mitochondrion] + 3.0899e-07 prot_C5DBI9 [cytoplasm] + 3.0899e-07 prot_C5DEC3 [cytoplasm] + 3.0899e-07 prot_C5DFY8 [cytoplasm] + 3.0899e-07 prot_C5E278 [cytoplasm] -> CO2 [mitochondrion] + S(8)-aminomethyldihydrolipoylprotein [mitochondrion]. glycine-cleavage complex (lipoylprotein) (No1), encoded by C5DFY8_LACTC and C5DEC3_LACTC and C5DBI9_LACTC and C5E278_LACTC.
- S(8)-aminomethyldihydrolipoylprotein [mitochondrion] + THF [mitochondrion] + 3.0899e-07 prot_C5DBI9 [cytoplasm] + 3.0899e-07 prot_C5DEC3 [cytoplasm] + 3.0899e-07 prot_C5DFY8 [cytoplasm] + 3.0899e-07 prot_C5E278 [cytoplasm] -> 5,10-methylenetetrahydrofolate [mitochondrion] + ammonium [mitochondrion] + dihydrolipoylprotein [mitochondrion]. glycine-cleavage complex (lipoylprotein) (No1), encoded by C5DFY8_LACTC and C5DEC3_LACTC and C5DBI9_LACTC and C5E278_LACTC.
- dihydrolipoylprotein [mitochondrion] + NAD [mitochondrion] + 3.0899e-07 prot_C5DBI9 [cytoplasm] + 3.0899e-07 prot_C5DEC3 [cytoplasm] + 3.0899e-07 prot_C5DFY8 [cytoplasm] + 3.0899e-07 prot_C5E278 [cytoplasm] -> H+ [mitochondrion] + lipoylprotein [mitochondrion] + NADH [mitochondrion]. glycine-cleavage complex (lipoylprotein) (No1), encoded by C5DFY8_LACTC and C5DEC3_LACTC and C5DBI9_LACTC and C5E278_LACTC.
- ATP [mitochondrion] + CoA [mitochondrion] + itaconate [mitochondrion] + 4.7241e-06 prot_C5DLP8 [cytoplasm] + 4.7241e-06 prot_C5E1Z5 [cytoplasm] -> ADP [mitochondrion] + itaconyl-CoA [mitochondrion] + phosphate [mitochondrion]. itaconate-CoA ligase (ADP-forming) (No1), encoded by C5E1Z5_LACTC and C5DLP8_LACTC.
- ADP [mitochondrion] + itaconyl-CoA [mitochondrion] + phosphate [mitochondrion] + 1.2626e-05 prot_C5DLP8 [cytoplasm] + 1.2626e-05 prot_C5E1Z5 [cytoplasm] -> ATP [mitochondrion] + CoA [mitochondrion] + itaconate [mitochondrion]. itaconate-CoA ligase (ADP-forming) (reversible) (No1), encoded by C5E1Z5_LACTC and C5DLP8_LACTC.

Genes: C5E2Z1_LACTC, C5DIB4_LACTC, C5DBX3_LACTC, C5E244_LACTC, C5DKE5_LACTC, C5DI48_LACTC, C5DCV8_LACTC, C5DNJ4_LACTC, C5DJI1_LACTC, C5DMS2_LACTC, C5DFY8_LACTC, C5DEC3_LACTC, C5DBI9_LACTC, C5E278_LACTC, C5DMW4_LACTC, C5DMI7_LACTC, C5E1Z5_LACTC, C5DLP8_LACTC, C5E2N9_LACTC, C5DN45_LACTC, C5DCC4_LACTC, C5DMH5_LACTC

Subsystem: Propanoate metabolism